Organism: Rattus norvegicus (translated from human by orthology)
Modification: phosphorylation

Substrates and sites (the sources may list a subunit or partner of the modifying enzyme):
1. Cdkn1b: Ser10 [KEA, PhosphoSite, REACH, RLIMS-P, SIGNOR, Sparser; PMID 15010468, 15546868, 18818203, 23528858, 25476896, 26307683]
2. [this protein]: Tyr273 [HPRD, KEA, PhosphoSite, RLIMS-P, SIGNOR, phosphoELM; PMID 10910078, 15144186, 17016520, 18212344, 18669648, 19664995, 19901323, 26346493]
3. Gys1: Ser641 [SIGNOR; PMID 14593110]
4. H3-3b: Thr46 [PhosphoSite]
5. Hdac5: Ser103 [PhosphoSite, SIGNOR; PMID 15546868]
6. Hnf1a: Ser249 [KEA, PhosphoNetworks, PhosphoSite, SIGNOR, phosphoELM; PMID 11980910]
7. Id2: Thr27 [PhosphoSite, REACH, SIGNOR, Sparser; PMID 26735018, 32640193]
8. Lin52: Ser28 [PhosphoSite, Sparser; PMID 29942794]
9. Q6MG72: Thr608 [PhosphoSite]
10. Stat3: Ser727 [KEA; PMID 12763138]

Enzyme: Dyrk1b